Phenylalanine, tyrosine and tryptophan biosynthesis - Ensifer sp. PDNC004
KEGG pathway enp00400
Organism: Ensifer sp. PDNC004 (Prokaryotes > Bacteria > Alphaproteobacteria > Ensifer)
Projected from a reference pathway through KEGG orthologs, so not all of it need apply to this organism.
Class: Metabolism > Amino acid metabolism

Shikimate pathway, phosphoenolpyruvate + erythrose-4P => chorismate (module M00022, complete in this genome):
(1) Phosphoenolpyruvate + D-Erythrose 4-phosphate => 2-Dehydro-3-deoxy-D-arabino-heptonate 7-phosphate. Phosphoenolpyruvate + D-Erythrose 4-phosphate + H2O <=> 2-Dehydro-3-deoxy-D-arabino-heptonate 7-phosphate + Orthophosphate (R01826, EC 2.5.1.54). Catalysed by 3-deoxy-7-phosphoheptulonate synthase: JVX98_11715.
(2) 2-Dehydro-3-deoxy-D-arabino-heptonate 7-phosphate => 3-Dehydroquinate. 2-Dehydro-3-deoxy-D-arabino-heptonate 7-phosphate <=> 3-Dehydroquinate + Orthophosphate (R03083, EC 4.2.3.4). Catalysed by 3-dehydroquinate synthase: JVX98_25830.
(3) 3-Dehydroquinate <=> 3-Dehydroshikimate. 3-Dehydroquinate <=> 3-Dehydroshikimate + H2O (R03084, EC 4.2.1.10). Catalysed by 3-dehydroquinate dehydratase II: aroQ (JVX98_15260).
(4) 3-Dehydroshikimate <=> Shikimate. Shikimate + NADP+ <=> 3-Dehydroshikimate + NADPH + H+ (R02413, EC 1.1.1.25). Catalysed by shikimate dehydrogenase: JVX98_22515.
(5) Shikimate => Shikimate 3-phosphate. ATP + Shikimate <=> ADP + Shikimate 3-phosphate (R02412, EC 2.7.1.71). Catalysed by shikimate kinase: JVX98_25825.
(6) Shikimate 3-phosphate <=> 5-O-(1-Carboxyvinyl)-3-phosphoshikimate. Phosphoenolpyruvate + Shikimate 3-phosphate <=> Orthophosphate + 5-O-(1-Carboxyvinyl)-3-phosphoshikimate (R03460, EC 2.5.1.19). Catalysed by 3-phosphoshikimate 1-carboxyvinyltransferase: JVX98_18055, aroA (JVX98_21405).
(7) 5-O-(1-Carboxyvinyl)-3-phosphoshikimate => Chorismate. 5-O-(1-Carboxyvinyl)-3-phosphoshikimate <=> Chorismate + Orthophosphate (R01714, EC 4.2.3.5). Catalysed by chorismate synthase: aroC (JVX98_17780).

Tryptophan biosynthesis, chorismate => tryptophan (module M00023, complete in this genome):
(1) Chorismate => Anthranilate. Chorismate + Ammonia <=> Anthranilate + Pyruvate + H2O (R00985, EC 4.1.3.27). Catalysed by anthranilate synthase: JVX98_27625. Alternatively: Chorismate + L-Glutamine <=> Anthranilate + Pyruvate + L-Glutamate (R00986, EC 4.1.3.27). Catalysed by anthranilate synthase: JVX98_27625.
(2) Anthranilate <=> N-(5-Phospho-D-ribosyl)anthranilate. N-(5-Phospho-D-ribosyl)anthranilate + Diphosphate <=> Anthranilate + 5-Phospho-alpha-D-ribose 1-diphosphate (R01073, EC 2.4.2.18). Catalysed by anthranilate phosphoribosyltransferase: trpD (JVX98_13700).
(3) N-(5-Phospho-D-ribosyl)anthranilate <=> 1-(2-Carboxyphenylamino)-1-deoxy-D-ribulose 5-phosphate (R03509, EC 5.3.1.24). Catalysed by phosphoribosylanthranilate isomerase: JVX98_22390.
(4) 1-(2-Carboxyphenylamino)-1-deoxy-D-ribulose 5-phosphate <=> Indoleglycerol phosphate. 1-(2-Carboxyphenylamino)-1-deoxy-D-ribulose 5-phosphate <=> Indoleglycerol phosphate + CO2 + H2O (R03508, EC 4.1.1.48). Catalysed by indole-3-glycerol phosphate synthase: trpC (JVX98_13705).
(5) Indoleglycerol phosphate <=> L-Tryptophan. L-Serine + Indoleglycerol phosphate <=> L-Tryptophan + D-Glyceraldehyde 3-phosphate + H2O (R02722, EC 4.2.1.20). Catalysed by tryptophan synthase alpha chain: JVX98_22380; tryptophan synthase beta chain: trpB (JVX98_22385).

Phenylalanine biosynthesis, chorismate => phenylpyruvate => phenylalanine (module M00024, complete in this genome):
(1) Chorismate <=> Prephenate (R01715, EC 5.4.99.5). Catalysed by chorismate mutase: JVX98_23185.
(2) Prephenate => Phenylpyruvate. Prephenate <=> Phenylpyruvate + H2O + CO2 (R01373, EC 4.2.1.51). Catalysed by prephenate dehydratase: JVX98_21590.
(3) Phenylpyruvate <=> L-Phenylalanine. L-Phenylalanine + 2-Oxoglutarate <=> Phenylpyruvate + L-Glutamate (R00694, EC 2.6.1.1, 2.6.1.57, 2.6.1.9). Catalysed by aspartate aminotransferase: JVX98_22800, JVX98_28015; histidinol-phosphate aminotransferase: JVX98_16690, JVX98_22900, JVX98_25905; aromatic-amino-acid transaminase: JVX98_20980.

Tyrosine biosynthesis, chorismate => arogenate => tyrosine (module M00040, complete in this genome):
(1) Chorismate <=> Prephenate. Reaction R01715 (JVX98_23185), as in step 1 of module M00024.
(2) Prephenate => L-Arogenate. Oxaloacetate + L-Arogenate <=> L-Aspartate + Prephenate (R01731, EC 2.6.1.57). Catalysed by aromatic-amino-acid transaminase: JVX98_20980.
(3) L-Arogenate => L-Tyrosine. L-Arogenate + NAD+ <=> L-Tyrosine + CO2 + NADH + H+ (R00732, EC 1.3.1.43). Catalysed by cyclohexadieny/prephenate dehydrogenase: JVX98_25910.

Tyrosine biosynthesis, chorismate => HPP => tyrosine (module M00025, partly present):
(1) Chorismate <=> Prephenate. Reaction R01715 (JVX98_23185), as in step 1 of module M00024.
(2) Prephenate <=> 3-(4-Hydroxyphenyl)pyruvate. Prephenate + NAD+ <=> 3-(4-Hydroxyphenyl)pyruvate + CO2 + NADH + H+ (R01728, EC 1.3.1.12). Catalysed by cyclohexadieny/prephenate dehydrogenase: JVX98_25910.
(3) 3-(4-Hydroxyphenyl)pyruvate <=> L-Tyrosine. L-Tyrosine + 2-Oxoglutarate <=> 3-(4-Hydroxyphenyl)pyruvate + L-Glutamate (R00734, EC 2.6.1.1, 2.6.1.57, 2.6.1.9). Catalysed by aspartate aminotransferase: JVX98_22800, JVX98_28015; histidinol-phosphate aminotransferase: JVX98_16690, JVX98_22900, JVX98_25905; aromatic-amino-acid transaminase: JVX98_20980.

Further reactions:
  L-Arogenate => L-Phenylalanine. L-Arogenate <=> L-Phenylalanine + H2O + CO2 (R00691, EC 4.2.1.51). Catalysed by prephenate dehydratase: JVX98_21590.
  3-Dehydroshikimate => 3,4-Dihydroxybenzoate. 3-Dehydroshikimate <=> 3,4-Dihydroxybenzoate + H2O (R01627, EC 4.2.1.118). Catalysed by 3-dehydroshikimate dehydratase: JVX98_28585.
  Shikimate <=> 3-Dehydroshikimate. Shikimate + NAD+ <=> 3-Dehydroshikimate + NADH + H+ (R06847, EC 1.1.1.24). Catalysed by quinate/shikimate dehydrogenase (NAD+): JVX98_28580.
  Indoleglycerol phosphate <=> Indole. Indoleglycerol phosphate <=> Indole + D-Glyceraldehyde 3-phosphate (R02340, EC 4.2.1.20). Catalysed by tryptophan synthase alpha chain: JVX98_22380; tryptophan synthase beta chain: trpB.
  Indole => L-Tryptophan. L-Serine + Indole <=> L-Tryptophan + H2O (R00674, EC 4.2.1.20). Catalysed by tryptophan synthase alpha chain: JVX98_22380; tryptophan synthase beta chain: trpB.
  L-Phenylalanine => L-Tyrosine. Tetrahydrobiopterin + L-Phenylalanine + Oxygen <=> Dihydrobiopterin + L-Tyrosine + H2O (R01795, EC 1.14.16.1). Catalysed by phenylalanine-4-hydroxylase: JVX98_15720.
  Quinate <=> 3-Dehydroquinate. Quinate + NAD+ <=> 3-Dehydroquinate + NADH + H+ (R01872, EC 1.1.1.24). Catalysed by quinate/shikimate dehydrogenase (NAD+): JVX98_28580.

Modules complete in this genome:
  Shikimate pathway, phosphoenolpyruvate + erythrose-4P => chorismate (M00022)
  Tryptophan biosynthesis, chorismate => tryptophan (M00023)
  Phenylalanine biosynthesis, chorismate => phenylpyruvate => phenylalanine (M00024)
  Tyrosine biosynthesis, chorismate => arogenate => tyrosine (M00040)
